Organism: Lomentospora prolificans. Proteins placed by automatic annotation (unreviewed entries).

Sub-pathway: prephenate from chorismate
Step 1 of 1: chorismate mutase (EC 5.4.99.5). Genes: jhhlp_003424 (A0A2N3N8Q9)
  chorismate = prephenate [RHEA:13897]

Pathway: prephenate biosynthesis (metabolic intermediate biosynthesis) in Lomentospora prolificans.
